Metabolic network seed_Seed242231_4 of Neisseria gonorrhoeae (strain ATCC 700825 / FA 1090): one group of reactions.

- Biotin synthase (rxn08180): (4R,5S)-dethiobiotin + sulfur + S-adenosyl-L-methionine => 5'-deoxyadenosine + biotin + H(+) + L-methionine [cytoplasm]. Genes: peg.57

Group: Transferases: transferring sulfur-containing groups (EC 2.8)
